# Pathways in cancer - Trichechus manatus latirostris (Florida manatee) (part 1 of 2)
KEGG pathway tmu05200
Organism: Trichechus manatus latirostris (Florida manatee) (Eukaryotes > Animals > Mammals > other Eutheria)
Genes are placed on KEGG's reference pathway by orthology. The organism may not use every step.
Class: Human Diseases > Cancer: overview

[Interactions and regulation (reference wiring, genes placed by orthology)]
* Key: -> activation, -| inhibition, => induced expression, =| repressed expression, --- binding, -+- dissociation, ..> indirect effect, -/- lost interaction, ... state change.
* Testosterone -> AR
* Dihydrotestosterone -> AR
* the complex of AR + HSP90AB1 group (HSP90AB1, HSP90AA1, HSP90B1, 101341605 [HSP90A], 101348117 [HSP90A]) -> AR
* Progesterone/Flutamide/Estradiol-17beta -> AR
* Cholesterol --- SHH
* SHH -| PTCH1
* PTCH1 -| SMO
* SMO -> SUFU
* SUFU -/- GLI1/GLI2/GLI3
* GLI1/GLI2/GLI3 => BMP4; GLI1; WNT1 group (WNT1, WNT2, WNT2B, WNT3, WNT3A, WNT4, WNT5A, WNT5B, WNT6, WNT7A, WNT7B, WNT8B, WNT8A, WNT9B, WNT9A, WNT10A, WNT10B, WNT11, WNT16); HHIP; PTCH1/PTCH2
* JAG1/JAG2 -> NOTCH1 group (NOTCH1, NOTCH2, NOTCH3, NOTCH4)
* NOTCH1 group => ERBB2; HES1/HES5; HEY1/HEY2/HEYL; FLT4
* DLL4/DLL1/DLL3 -> NOTCH1 group
* Fumarate -| EGLN2/EGLN3/EGLN1
* EGLN2/EGLN3/EGLN1 -/- HIF1A/EPAS1
* HIF1A/EPAS1 => SLC2A1; VEGFA group (VEGFA, VEGFB, PGF, VEGFD, VEGFC); PDGFB; TGFB1/TGFB2/TGFB3; TGFA
* HIF1A/EPAS1 --- ARNT/ARNT2; CREBBP/EP300
* the complex of ELOB + ELOC + VHL + CUL2 + RBX1 -/- HIF1A/EPAS1
* Acrolein -| KEAP1
* KEAP1 -| NFE2L2
* NFE2L2 => HMOX1; NQO1; MGST2 group (MGST2, MGST3, GSTM3, GSTO1, GSTP1, 101340258 [GST], 101340508 [GST], 101340607 [GST], 101340888 [GST], 101344077 [GST], 101344502 [GST], 101344746 [GST], 101345400 [GST], 101348971 [GST], 101349230 [GST], 101349477 [GST], 101349733 [GST], 101354972 [GST], 101358030 [GST], 101360022 [GST], 101360282 [GST])
* 4-Hydroxynonenal -| KEAP1
* Superoxide -| KEAP1
* Hydrogen peroxide -| KEAP1
* Hydroperoxyl radical -| KEAP1
* Hydroxyl radical -| KEAP1
* FASLG -> FAS
* FAS -> FADD
* FADD -> CASP8
* CASP8 -> BID
* BID ..> 101340375 [CYC] group (101340375 [CYC], 101351271 [CYC], 101354940 [CYC], 101355182 [CYC])
* 101340375 [CYC] group -> CASP9
* 101340375 [CYC] group --- APAF1
* CASP9 -> CASP3/CASP7
* TGFB1/TGFB2/TGFB3 -> the complex of TGFBR1 + TGFBR2
* the complex of TGFBR1 + TGFBR2 -/- SMAD2/SMAD3
* SMAD2/SMAD3 --- SMAD4
* CASP3 -> DCC
* DCC -/- the complex of CASP9 + APPL1
* the complex of CASP9 + APPL1 -/- CASP3
* KIF7 --- SUFU
* Nitric oxide -| KEAP1
* BCL2L1 -| BAX; BAK1
* BAK1 -> 101340375 [CYC] group
* BAX -> 101340375 [CYC] group
* PMAIP1 -| BCL2
* BCL2 -| BAX
* BAD -| BCL2
* BBC3 -| BCL2
* BCL2L11 -| BCL2
* MECOM -> the complex of CTBP2/CTBP1 + HDAC2/HDAC1
* WNT1 group -> the complex of FZD7 group (FZD7, FZD1, FZD2, FZD3, FZD4, FZD5, FZD8, FZD6, FZD10, FZD9) + LRP5/LRP6
* the complex of FZD7 group + LRP5/LRP6 -> DVL1/DVL2/DVL3
* DVL1/DVL2/DVL3 -| GSK3B
* GSK3B -/- CTNNB1
* CTNNB1 -> TCF7 group (TCF7, TCF7L1, TCF7L2, LEF1)
* TCF7 group => BIRC5; MYC; CCND1
* F2 -> F2R group (F2R, F2RL3, LPAR1, LPAR2, LPAR3, LPAR4, LPAR5, LPAR6, AGTR1); CXCR4
* AGT -> F2R group; CXCR4
* FRAT1/FRAT2 --- DVL1/DVL2/DVL3
* RUNX1/MECOM -> the complex of CTBP2/CTBP1 + HDAC2/HDAC1
* Prostaglandin E2 -> PTGER1 group (PTGER1, PTGER2, PTGER3, PTGER4)
* CXCL12 -> CXCR4
* 1-Acyl-sn-glycerol 3-phosphate -> F2R group; CXCR4
* 101345867 [CDKN2A] -/- MDM2
* MDM2 -| TP53
* TP53 -/- CDKN1A; GADD45B/GADD45A/GADD45G; BAK1; POLK; BAX; DDB2
* CDKN1A -| the complex of CCND1/CCND2/CCND3 + CDK4
* the complex of CCND1/CCND2/CCND3 + CDK4 phosphorylates RB1
* RB1 -+- E2F1/E2F2/E2F3
* COL4A1 group (COL4A1, COL4A2, COL4A6, COL4A5, COL4A3, COL4A4, LAMA1, LAMA2, LAMA3, LAMA5, LAMA4, LAMB1, LAMB2, LAMB3, LAMB4, LAMC1, LAMC2, LAMC3, FN1, 101342634 [LAMB1]) -> the complex of ITGB1 + ITGA2 group (ITGA2, ITGA2B, ITGA3, ITGA6, ITGAV)
* the complex of ITGB1 + ITGA2 group -> PTK2
* PTK2 -> PIK3CA group (PIK3CA, PIK3CB, PIK3CD, PIK3R2, PIK3R1, PIK3R3)
* PIK3CA group -> Phosphatidylinositol-3,4,5-trisphosphate
* Phosphatidylinositol-3,4,5-trisphosphate -> AKT3/AKT2/AKT1
* AKT3/AKT2/AKT1 -| GSK3B; CASP9; BAD; FOXO1; CDKN1B; CDKN1A (phosphorylation)
* AKT3/AKT2/AKT1 -> CHUK/IKBKB/IKBKG; MTOR; MDM2 (phosphorylation)
* CHUK/IKBKB/IKBKG phosphorylates NFKBIA
* NFKBIA -+- NFKB1/NFKB2/RELA
* NFKB1/NFKB2/RELA => PTGS2; NOS2; BCL2; BIRC2 group (BIRC2, BIRC3, XIAP, BIRC7); BCL2L1; TRAF1 group (TRAF1, TRAF2, TRAF3, TRAF4, TRAF5, TRAF6); CCND1
* MTOR -> RPS6KB2/RPS6KB1 (phosphorylation)
* BAD -| BCL2L1
* F2 -> BDKRB1 group (BDKRB1, BDKRB2, EDNRA, EDNRB)
* BDKRB1 group -> GNA11/101347192 [GNAQ]
* GNA11/101347192 [GNAQ] -> PLCB3 group (PLCB3, PLCB2, PLCB1, PLCB4)
* PLCB3 group -> D-myo-Inositol 1,4,5-trisphosphate; Diacylglycerol; Calcium cation
* Calcium cation -> RASGRP1 group (RASGRP1, RASGRP2, RASGRP3, RASGRP4)
* RASGRP1 group -> KRAS/HRAS/NRAS
* KRAS/HRAS/NRAS -> ARAF/BRAF/RAF1; PIK3CA group; RASSF1; RALGDS group (RALGDS, 101348205 [RALGDS], 101349734 [RALGDS], 101351825 [RALGDS])
* ARAF/BRAF/RAF1 -> MAP2K1/MAP2K2 (phosphorylation)
* MAP2K1/MAP2K2 -> MAPK3/MAPK1 (phosphorylation)
* MAPK3/MAPK1 -> JUN; FOS; MYC; ETS1; RPS6KA5 (phosphorylation)
* MYC => VEGFA group; CXCL8; MMP1/MMP2/MMP9; CCND1; CDK4
* FOS => VEGFA group; CXCL8; MMP1/MMP2/MMP9; CCND1; CDK4
* JUN => VEGFA group; CXCL8; MMP1/MMP2/MMP9; CCND1; CDK4
* RPS6KA5 => MYC
* ETS1 => VEGFA group; MMP1/MMP2/MMP9; CXCL8; CCND1; CDK4
* RASSF1 -/- STK4; CCND1
* RALGDS group -> RALA/RALB; RAC1 group (RAC1, RAC2, RAC3, RHOA)
* RAC1 group ..> MAPK8/MAPK10/MAPK9
* RALA/RALB -> RALBP1; PLD2/PLD1
* PLD2/PLD1 -> Phosphatidate
* RALBP1 -| CDC42 group (CDC42, RAC1, RAC2, RAC3)
* Diacylglycerol -> PRKCA/PRKCB/PRKCG; RASGRP1 group
* KNG1 -> BDKRB1 group
* EDN1 -> BDKRB1 group
* BCR/ABL1 -> 101343407 [STAT5A]/101354148 [STAT5B]; GRB2
* BCR/ABL1 -> the complex of CRK/CRKL + CBL (phosphorylation)
* the complex of CRK/CRKL + CBL -> PIK3CA group
* 101343407 [STAT5A]/101354148 [STAT5B] => BCL2L1; PIM1/PIM2
* GRB2 -> SOS2/SOS1
* SOS2/SOS1 -> KRAS/HRAS/NRAS
* PTEN -/- Phosphatidylinositol-3,4,5-trisphosphate
* NKX3-1 -/- AKT3/AKT2/AKT1
* 101345867 [CDKN2A] -/- the complex of CCND1/CCND2/CCND3 + CDK4
* TERT -> DNA
* the complex of MYC + MAX -| ZBTB17
* ZBTB17 => 101351137 [CDKN2B]
* 101351137 [CDKN2B] -| the complex of CCND1/CCND2/CCND3 + CDK4
* AGT -> BDKRB1 group
* IL2 group (IL2, IL4, IL5, IL6, IL7, IL12A, IL12B, IL13, IL15, IL23A, EPO, IFNG, 101341058 [IFNA], 101341314 [IFNA], 101341564 [IFNA], 101342581 [IFNA], 101342828 [IFNA], 101343075 [IFNA], 101343586 [IFNA], 101344616 [IFNA], 101345099 [IFNA], 101350125 [IFNA]) -> IL2RA group (IL2RA, IL2RB, IL2RG, IL3RA, IL4R, CSF2RB, IL5RA, IL6R, IL6ST, IL7R, IL12RB1, IL12RB2, IL13RA1, IL15RA, IL23R, EPOR, IFNAR1, IFNAR2, IFNGR1, IFNGR2)
* IL2RA group -> JAK1/JAK2/JAK3
* JAK1/JAK2/JAK3 -> STAT3; STAT1; 101343407 [STAT5A]/101354148 [STAT5B]; STAT2/STAT4/STAT6 (phosphorylation)
* STAT3 => VEGFA group
* STAT1 => VEGFA group
* the complex of SKP2 + SKP1/CUL1/RBX1 -| CDKN1B
* CDKN1B -| the complex of CDK2 + CCNE1/CCNE2
* the complex of CDK2 + CCNE1/CCNE2 phosphorylates RB1
* TGFA -> EGFR
* EGFR -> PIK3CA group; JAK1/JAK2/JAK3; PLCG1/PLCG2
* PLCG1/PLCG2 -> Diacylglycerol; Calcium cation
* PRKCA/PRKCB/PRKCG -> ARAF/BRAF/RAF1; ELK1
* PRKCA/PRKCB/PRKCG ..> KRAS/HRAS/NRAS
* Calcium cation -> PRKCA/PRKCB/PRKCG; CALM3 group (CALM3, CALML4, CALM2, CALM1, CALML6, 101358846 [CALM], 101359111 [CALM])
* CALM3 group -> CAMK2B group (CAMK2B, CAMK2D, CAMK2A, CAMK2G)
* CAMK2B group -> KRAS/HRAS/NRAS (indirect effect)
* PDGFA/PDGFB -> PDGFRA/PDGFRB
* PDGFRA/PDGFRB -> PLCG1/PLCG2; GRB2; PIK3CA group
* IGF1 -> 101355333 [IGF1R]
* 101355333 [IGF1R] -> PLCG1/PLCG2; GRB2; PIK3CA group
* KITLG -> KIT
* KIT -> PIK3CA group; GRB2
* FLT3LG -> FLT3
* FLT3 -> PIK3CA group; GRB2
* EGF -> EGFR
* ERBB2 -> PIK3CA group; JAK1/JAK2/JAK3
* EML4/ALK -> JAK1/JAK2/JAK3; PIK3CA group
* EML4/ALK -> KRAS/HRAS/NRAS (indirect effect)
* RASSF5 --- RASSF1
* HGF -> MET
* MET -> GRB2
* FGF1 group (FGF1, FGF2, FGF20, FGF5, FGF8, FGF16, FGF6, FGF22, FGF3, FGF17, FGF10, FGF7, FGF9, FGF18, FGF19, FGF21, FGF23) -> FGFR1 group (FGFR1, FGFR2, FGFR3, FGFR4)
* FGFR1 group -> GRB2
* NTRK1 group (NTRK1, TPM3, TPR, TFG) ..> KRAS/HRAS/NRAS
* RET/CCDC6/NCOA4 ..> KRAS/HRAS/NRAS
* RASSF1 -/- KRAS/HRAS/NRAS
* DAPK3/DAPK1/DAPK2 -/- MAPK3/MAPK1
* PAX8/PPARG --- RXRA/RXRB/RXRG
* Estradiol-17beta --- the complex of NCOA1/NCOA3 + FOS/JUN/SP1 + ESR1/ESR2
* the complex of NCOA1/NCOA3 + FOS/JUN/SP1 + ESR1/ESR2 => CCND1; MYC; PPARD
* ZBTB16/RARA => JUP; CCNA2/CCNA1
* JUP => PPARD; MYC; CCND1
* JUP --- TCF7 group
* PML/RARA -| SPI1
* PML/RARA => JUP; CCNA2/CCNA1
* SPI1 -/- CSF3R; CSF1R
* RUNX1/RUNX1T1 -| SPI1; CEBPA
* RUNX1/RUNX1T1 => JUP
* RUNX1/RUNX1T1 -/- CSF1R
* CEBPA -/- CSF3R; IL6; E2F1/E2F2/E2F3; MYC
* RUNX1 -/- CSF1R
* EML4/ALK -> PLCG1/PLCG2
* Retinoate/9-cis-Retinoic acid -/- the complex of RARB + RXRA/RXRB/RXRG
* Estradiol-17beta --- ESR1/ESR2

[Genes]
* WNT2 (101344186): protein Wnt-2 [K00182]
* WNT2B (101351340): protein Wnt-2b [K00182]
* WNT3 (101341899): proto-oncogene Wnt-3 [K00312]
* WNT3A (101345396): protein Wnt-3a [K00312]
* NQO1 (101354535): NAD(P)H dehydrogenase [quinone] 1 isoform X1 [K00355; EC 1.6.5.2]
* WNT4 (101361433): LOW QUALITY PROTEIN: protein Wnt-4 [K00408]
* WNT5A (101358885): protein Wnt-5a isoform X2 [K00444]
* WNT5B (101359902): protein Wnt-5b [K00444]
* WNT6 (101341737): LOW QUALITY PROTEIN: protein Wnt-6 [K00445]
* HMOX1 (101351050): heme oxygenase 1 [K00510; EC 1.14.14.18]
* WNT7A (101341781): protein Wnt-7a [K00572]
* WNT7B (101348949): protein Wnt-7b [K00572]
* WNT8B (101342296): protein Wnt-8b [K00714]
* WNT8A (101342423): protein Wnt-8a [K00714]
* 101340258: glutathione S-transferase-like [K00799; EC 2.5.1.18]
* 101340508: glutathione S-transferase A4 [K00799; EC 2.5.1.18]
* 101340607: glutathione S-transferase omega-2 isoform X1 [K00799; EC 2.5.1.18]
* 101340888: LOW QUALITY PROTEIN: microsomal glutathione S-transferase 1 [K00799; EC 2.5.1.18]
* 101344077: glutathione S-transferase Mu 1-like isoform X1 [K00799; EC 2.5.1.18]
* 101344502: glutathione S-transferase Mu 1-like isoform X1 [K00799; EC 2.5.1.18]
* MGST2 (101344569): microsomal glutathione S-transferase 2 isoform X1 [K00799; EC 2.5.1.18]
* 101344746: glutathione S-transferase Mu 1-like isoform X1 [K00799; EC 2.5.1.18]
* 101345400: glutathione S-transferase theta-3-like [K00799; EC 2.5.1.18]
* 101348971: glutathione S-transferase theta-2B-like isoform X1 [K00799; EC 2.5.1.18]
* 101349230: glutathione S-transferase theta-4 [K00799; EC 2.5.1.18]
* 101349477: LOW QUALITY PROTEIN: glutathione S-transferase theta-1-like [K00799; EC 2.5.1.18]
* 101349733: LOW QUALITY PROTEIN: glutathione S-transferase theta-1-like [K00799; EC 2.5.1.18]
* 101354972: glutathione S-transferase Mu 1-like [K00799; EC 2.5.1.18]
* MGST3 (101357584): microsomal glutathione S-transferase 3 [K00799; EC 2.5.1.18]
* 101358030: glutathione S-transferase Mu 1-like isoform X1 [K00799; EC 2.5.1.18]
* 101360022: glutathione S-transferase A1 [K00799; EC 2.5.1.18]
* GSTM3 (101360033): glutathione S-transferase Mu 3 [K00799; EC 2.5.1.18]
* 101360282: glutathione S-transferase A4-like [K00799; EC 2.5.1.18]
* GSTO1 (101361989): glutathione S-transferase omega-1 isoform X2 [K00799; EC 2.5.1.18]
* PIK3CA (101346849): phosphatidylinositol 4,5-bisphosphate 3-kinase catalytic subunit alpha isoform isoform X1 [K00922; EC 2.7.1.153]
* PIK3CB (101358678): phosphatidylinositol 4,5-bisphosphate 3-kinase catalytic subunit beta isoform isoform X1 [K00922; EC 2.7.1.153]
* PIK3CD (101359658): phosphatidylinositol 4,5-bisphosphate 3-kinase catalytic subunit delta isoform isoform X2 [K00922; EC 2.7.1.153]
* WNT9B (101342156): protein Wnt-9b [K01064]
* WNT9A (101360002): protein Wnt-9a [K01064]
* PTEN (101355243): phosphatidylinositol-3,4,5-trisphosphate 3-phosphatase and dual-specificity protein phosphatase PTEN [K01110; EC 3.1.3.16, 3.1.3.48, 3.1.3.67]
* PLD2 (101343866): phospholipase D2 [K01115; EC 3.1.4.4]
* PLD1 (101358169): phospholipase D1 isoform X1 [K01115; EC 3.1.4.4]
* PLCG1 (101359597): 1-phosphatidylinositol 4,5-bisphosphate phosphodiesterase gamma-1 isoform X2 [K01116; EC 3.1.4.11]
* F2 (101347713): coagulation factor II (thrombin) [K01313; EC 3.4.21.5]
* WNT10A (101347671): protein Wnt-10a [K01357]
* WNT10B (101351717): protein Wnt-10b [K01357]
* WNT11 (101340313): protein Wnt-11 [K01384]
* MMP1 (101341516): matrix metalloproteinase-1 (interstitial collagenase) [K01388; EC 3.4.24.7]
* MMP2 (101358817): matrix metalloproteinase-2 (gelatinase A) [K01398; EC 3.4.24.24]
* MMP9 (101347888): matrix metalloproteinase-9 (gelatinase B) [K01403; EC 3.4.24.35]
* WNT16 (101359317): protein Wnt-16 [K01558]
* FH (101349879): fumarate hydratase, mitochondrial [K01679; EC 4.2.1.2]
* APAF1 (101349393): apoptotic protease-activating factor 1 isoform X1 [K02084]
* APC (101341158): adenomatosis polyposis coli protein [K02085]
* APC2 (101346660): adenomatosis polyposis coli protein [K02085]
* CDK4 (101355276): cyclin-dependent kinase 4 [K02089; EC 2.7.11.22]
* CTNNB1 (101351897): catenin beta 1 [K02105]
* AXIN1 (101346985): axin 1 [K02157]
* BAD (101352047): Bcl-2-antagonist of cell death [K02158]
* BAX (101356564): apoptosis regulator BAX [K02159]
* BCL2 (101347007): apoptosis regulator Bcl-2 isoform X1 [K02161]
* CALM3 (101346240): calmodulin-3 [K02183]
* CALML4 (101346473): calmodulin-like protein 4 [K02183]
* CALM2 (101347126): calmodulin-2 isoform X2 [K02183]
* CALM1 (101358487): calmodulin [K02183]
* 101358846: LOW QUALITY PROTEIN: calmodulin-like protein 3 [K02183]
* 101359111: calmodulin-like [K02183]
* CALML6 (101361121): LOW QUALITY PROTEIN: calmodulin-like protein 6 [K02183]
* CASP3 (101354307): caspase-3 isoform X1 [K02187; EC 3.4.22.56]
* CDK2 (101355616): cyclin-dependent kinase 2 isoform X2 [K02206; EC 2.7.11.22]
* FZD2 (101347661): frizzled-2 [K02235]
* FZD3 (101357820): frizzled-3 [K02329]
* DVL1 (101353682): segment polarity protein dishevelled homolog DVL-1 isoform X1 [K02353]
* DVL2 (101360142): segment polarity protein dishevelled homolog DVL-2 [K02353]
* DVL3 (101362049): segment polarity protein dishevelled homolog DVL-3 [K02353]
* FZD4 (101359840): frizzled-4 [K02354]
* FADD (101352734): FAS-associated death domain protein [K02373]
* FZD5 (101358150): frizzled-5 [K02375]
* FZD8 (101361647): frizzled-8 [K02375]
* FZD6 (101348322): frizzled-6 [K02376]
* FZD7 (101347003): frizzled-7 [K02432]
* FZD1 (101348994): frizzled-1 [K02432]
* NFKB1 (101351866): nuclear factor NF-kappa-B p105 subunit isoform X1 [K02580]
* NOTCH1 (101348816): neurogenic locus notch homolog protein 1 [K02599]
* TCF7 (101350837): LOW QUALITY PROTEIN: transcription factor 7 [K02620]
* PIK3R2 (101343804): phosphatidylinositol 3-kinase regulatory subunit beta [K02649]
* PIK3R1 (101347746): phosphatidylinositol 3-kinase regulatory subunit alpha isoform X1 [K02649]
* PIK3R3 (101351035): phosphatidylinositol 3-kinase regulatory subunit gamma [K02649]
* PRKCA (101348250): protein kinase C alpha type isoform X2 [K02677; EC 2.7.11.13]
* ETS1 (101342007): protein C-ets-1 isoform X2 [K02678]
* HRAS (101342804): GTPase HRas isoform X2 [K02833]
* FZD10 (101356576): frizzled-10 [K02842]
* FZD9 (101360249): frizzled-9 [K02842]
* LRP5 (101355288): low-density lipoprotein receptor-related protein 5 [K03068]
* LRP6 (101358700): low-density lipoprotein receptor-related protein 6 isoform X2 [K03068]
* FRAT1 (101352077): proto-oncogene FRAT1 [K03069]
* GSK3B (101349186): glycogen synthase kinase 3 beta [K03083; EC 2.7.11.26]
* SKP1 (101350591): S-phase kinase-associated protein 1 [K03094]
* FRAT2 (101352330): GSK-3-binding protein FRAT2 [K03096]
* SOS2 (101347392): son of sevenless [K03099]
* SOS1 (101359592): son of sevenless [K03099]
* TRAF1 (101350627): TNF receptor-associated factor 1 [K03172]
* TRAF2 (101354911): TNF receptor-associated factor 2 [K03173; EC 2.3.2.27]
* TRAF3 (101347503): TNF receptor-associated factor 3 isoform X1 [K03174]
* TRAF6 (101345331): TNF receptor-associated factor 6 [K03175; EC 2.3.2.27]
* NTRK1 (101351378): neurotrophic tyrosine kinase receptor type 1 [K03176; EC 2.7.10.1]
* WNT1 (101352160): proto-oncogene Wnt-1 [K03209]
* CUL1 (101360163): cullin-1 [K03347]
* POLK (101359617): DNA polymerase kappa [K03511; EC 2.7.7.7]
* RBX1 (101349359): E3 ubiquitin-protein ligase RBX1 isoform X1 [K03868; EC 2.3.2.32]
* CUL2 (101355736): cullin-2 isoform X1 [K03870]
* VHL (101352062): von Hippel-Lindau disease tumor suppressor isoform X1 [K03871]
* ELOC (101358566): elongin-C [K03872]
* ELOB (101360743): elongin-B [K03873]
* SKP2 (101348198): S-phase kinase-associated protein 2 [K03875]
* KNG1 (101352995): kininogen [K03898]
* F2R (101358047): proteinase-activated receptor 1 [K03914]
* BDKRB1 (101346224): B1 bradykinin receptor [K03915]
* BDKRB2 (101347252): B2 bradykinin receptor [K03916]
* 101341605: heat shock protein HSP 90-alpha-like isoform X1 [K04079]
* HSP90AB1 (101343785): heat shock protein HSP 90-beta [K04079]
* 101348117: LOW QUALITY PROTEIN: heat shock protein HSP 90-alpha-like [K04079]
* HSP90AA1 (101349955): heat shock protein HSP 90-alpha isoform X1 [K04079]
* AGTR1 (101346145): type-1 angiotensin II receptor [K04166]
* CXCR4 (101349103): C-X-C chemokine receptor type 4 isoform X1 [K04189]
* EDNRA (101350566): endothelin-1 receptor isoform X1 [K04197]
* EDNRB (101355579): endothelin receptor type B isoform X2 [K04198]
* F2RL3 (101354608): proteinase-activated receptor 4 [K04236]
* PTGER1 (101349678): prostaglandin E2 receptor EP1 subtype [K04258]
* PTGER2 (101353619): prostaglandin E2 receptor EP2 subtype isoform X1 [K04259]
* PTGER3 (101355049): prostaglandin E2 receptor EP3 subtype [K04260]
* PTGER4 (101346264): prostaglandin E2 receptor EP4 subtype [K04261]
* LPAR6 (101356213): lysophosphatidic acid receptor 6 [K04273]
* LPAR4 (101346400): lysophosphatidic acid receptor 4 [K04275]
* LPAR1 (101344103): lysophosphatidic acid receptor 1 [K04289]
* LPAR2 (101360086): lysophosphatidic acid receptor 2 [K04291]
* LPAR3 (101346095): lysophosphatidic acid receptor 3 [K04294]
* PRKACB (101342638): cAMP-dependent protein kinase catalytic subunit beta isoform X1 [K04345; EC 2.7.11.11]
* PRKACA (101348995): cAMP-dependent protein kinase catalytic subunit alpha [K04345; EC 2.7.11.11]
* GNA12 (101351796): guanine nucleotide-binding protein subunit alpha-12 [K04346]
* GNG12 (101351188): guanine nucleotide-binding protein G(I)/G(S)/G(O) subunit gamma-12 [K04347]
* GNG14 (111819060): putative guanine nucleotide-binding protein G(I)/G(S)/G(O) subunit gamma-14 [K04347]
* RASGRP1 (101343790): RAS guanyl-releasing protein 1 isoform X1 [K04350]
* EGF (101355971): epidermal growth factor [K04357]
* FGF20 (101344975): fibroblast growth factor 20 [K04358]
* FGF5 (101347190): fibroblast growth factor 5 isoform X1 [K04358]
* FGF8 (101347308): fibroblast growth factor 8 isoform X3 [K04358]
* FGF16 (101348610): fibroblast growth factor 16 [K04358]
* FGF6 (101350986): fibroblast growth factor 6 [K04358]
* FGF22 (101351769): fibroblast growth factor 22 [K04358]
* FGF3 (101353258): fibroblast growth factor 3 [K04358]
* FGF17 (101356322): fibroblast growth factor 17 isoform X1 [K04358]
* FGF10 (101356591): fibroblast growth factor 10 [K04358]
* FGF7 (101357665): fibroblast growth factor 7 [K04358]
* FGF9 (101360972): fibroblast growth factor 9 [K04358]
* FGF18 (101361747): fibroblast growth factor 18 [K04358]
* PDGFA (101344666): platelet-derived growth factor subunit A [K04359]
* EGFR (101356822): epidermal growth factor receptor [K04361; EC 2.7.10.1]
* FGFR1 (101342270): fibroblast growth factor receptor 1 [K04362; EC 2.7.10.1]
* PDGFRA (101348884): platelet-derived growth factor receptor alpha [K04363; EC 2.7.10.1]
* GRB2 (101359012): growth factor receptor-bound protein 2 [K04364]
* BRAF (101353421): B-Raf proto-oncogene serine/threonine-protein kinase [K04365; EC 2.7.11.1]
* RAF1 (101357840): RAF proto-oncogene serine/threonine-protein kinase [K04366; EC 2.7.11.1]
* MAP2K1 (101343332): mitogen-activated protein kinase kinase 1 [K04368; EC 2.7.12.2]
* MAP2K2 (101341078): mitogen-activated protein kinase kinase 2 [K04369; EC 2.7.12.2]
* MAPK3 (101340589): mitogen-activated protein kinase 1/3 [K04371; EC 2.7.11.24]
* MAPK1 (101358526): mitogen-activated protein kinase 1/3 [K04371; EC 2.7.11.24]
* ELK1 (101352015): ETS domain-containing protein Elk-1 [K04375]
* MYC (101349786): myc proto-oncogene protein [K04377]
* FOS (101357016): proto-oncogene c-Fos [K04379]
* AXIN2 (101347495): axin 2 [K04385]
* TGFBR2 (101354258): TGF-beta receptor type-2 [K04388; EC 2.7.11.30]
* FASLG (101344408): tumor necrosis factor ligand superfamily member 6 isoform X1 [K04389]
* FAS (101346704): tumor necrosis factor receptor superfamily member 6 isoform X1 [K04390]
* RAC1 (101356054): ras-related C3 botulinum toxin substrate 1 [K04392]
* CDC42 (101361943): cell division control protein 42 homolog isoform X1 [K04393]
* CASP7 (101346298): caspase-7 isoform X1 [K04397; EC 3.4.22.60]
* CASP8 (101344302): caspase-8 isoform X1 [K04398; EC 3.4.22.61]
* CASP9 (101355103): caspase 9 [K04399; EC 3.4.22.62]
* GADD45B (101348099): growth arrest and DNA-damage-inducible protein [K04402]
* GADD45A (101353013): growth arrest and DNA-damage-inducible protein [K04402]
* GADD45G (101361119): growth arrest and DNA-damage-inducible protein [K04402]
* STK4 (101351731): serine/threonine-protein kinase 4 isoform X1 [K04411]
* CRK (101342748): C-crk adapter molecule crk [K04438]
* CRKL (101355809): C-crk adapter molecule crk [K04438]
* MAPK8 (101343546): mitogen-activated protein kinase 8/9/10 (c-Jun N-terminal kinase) [K04440; EC 2.7.11.24]
* MAPK10 (101351734): mitogen-activated protein kinase 8/9/10 (c-Jun N-terminal kinase) [K04440; EC 2.7.11.24]
* MAPK9 (101351967): mitogen-activated protein kinase 8/9/10 (c-Jun N-terminal kinase) [K04440; EC 2.7.11.24]
* RPS6KA5 (101358750): ribosomal protein S6 kinase alpha-5 [K04445; EC 2.7.11.1]
* JAK2 (101354918): tyrosine-protein kinase JAK2 [K04447; EC 2.7.10.2]
* JUN (101361653): transcription factor AP-1 [K04448]
* TP53 (101351852): cellular tumor antigen p53 [K04451]
* MAX (101353979): protein max isoform X4 [K04453]
* AKT3 (101350197): RAC serine/threonine-protein kinase [K04456; EC 2.7.11.1]
* AKT2 (101356099): RAC serine/threonine-protein kinase [K04456; EC 2.7.11.1]
* AKT1 (101360493): RAC serine/threonine-protein kinase [K04456; EC 2.7.11.1]
* MECOM (101350664): MDS1 and EVI1 complex locus protein EVI1 isoform X2 [K04462; EC 2.1.1.367]
* CHUK (101341290): inhibitor of nuclear factor kappa-B kinase subunit alpha isoform X1 [K04467; EC 2.7.11.10]
* NFKB2 (101352683): nuclear factor NF-kappa-B p100 subunit isoform X1 [K04469]
* RAD51 (101348950): DNA repair protein RAD51 homolog 1 [K04482]
* TCF7L1 (101341696): transcription factor 7-like 1 [K04490]
* TCF7L2 (101345532): transcription factor 7-like 2 isoform X1 [K04491]
* LEF1 (101345125): lymphoid enhancer-binding factor 1 isoform X2 [K04492]
* CTBP2 (101340702): C-terminal-binding protein 2 isoform X1 [K04496; EC 1.1.1.428]
* CTBP1 (101342024): C-terminal-binding protein 1 [K04496; EC 1.1.1.428]
* CREBBP (101344282): CREB-binding protein [K04498; EC 2.3.1.48]
* EP300 (101349614): histone acetyltransferase p300 [K04498; EC 2.3.1.48]
